A KEGG organism pathway
Organism: Streptomyces changanensis (Prokaryotes > Bacteria > Actinomycetota > Streptomyces)
The steps and any description are KEGG's general ones. This genome's genes are matched to them by orthology.

Reactions
* L-Selenocysteine => L-Alanine + Hydrogen selenide. L-Selenocysteine + Reduced acceptor <=> Hydrogen selenide + L-Alanine + Acceptor (R03599, EC 4.4.1.16). Catalysed by cysteine desulfurase / selenocysteine lyase: NRO40_06345.
* Selenate => Adenylyl selenate. ATP + Selenate <=> Diphosphate + Adenylyl selenate (R04929, EC 2.7.7.4). Catalysed by sulfate adenylyltransferase subunit 1: NRO40_23705, NRO40_23845; sulfate adenylyltransferase subunit 2: cysD (NRO40_23700), cysD (NRO40_23850).
* Se-Methyl-L-selenocysteine => Methaneselenol. Se-Methyl-L-selenocysteine + H2O <=> Pyruvate + Ammonia + Methaneselenol (R09366, EC 4.4.1.1). Catalysed by cystathionine gamma-lyase: NRO40_15100.
* L-Selenocysteine => L-Selenocystathionine. O-Phosphorylhomoserine + L-Selenocysteine <=> L-Selenocystathionine + Orthophosphate (R04944, EC 2.5.1.48). Catalysed by cystathionine gamma-synthase: NRO40_19020.
* L-Selenocystathionine => Selenohomocysteine. L-Selenocystathionine + H2O <=> Selenohomocysteine + Ammonia + Pyruvate (R04941, EC 4.4.1.13). Catalysed by cysteine-S-conjugate beta-lyase: NRO40_15970.
* Selenohomocysteine => L-Selenomethionine. Selenohomocysteine + 5-Methyltetrahydropteroyltri-L-glutamate <=> L-Selenomethionine + Tetrahydropteroyltri-L-glutamate (R09365, EC 2.1.1.13). Catalysed by 5-methyltetrahydrofolate--homocysteine methyltransferase: metH (NRO40_05045).
* L-Selenomethionine => Methaneselenol. L-Selenomethionine + H2O <=> Methaneselenol + Ammonia + 2-Oxobutanoate (R04770, EC 4.4.1.1). Catalysed by cystathionine gamma-lyase: NRO40_15100.
* L-Selenomethionine => Selenomethionyl-tRNA(Met). ATP + L-Selenomethionine + tRNA(Met) <=> AMP + Diphosphate + Selenomethionyl-tRNA(Met) (R04773, EC 6.1.1.10). Catalysed by methionyl-tRNA synthetase: metG (NRO40_14380).
* L-Selenocysteine => L-Selenocystathionine. O-Succinyl-L-homoserine + L-Selenocysteine <=> L-Selenocystathionine + Succinate (R04946, EC 2.5.1.48). Catalysed by cystathionine gamma-synthase: NRO40_19020.
* Selenite => Hydrogen selenide. Hydrogen selenide + 3 NADP+ + 3 H2O <=> Selenite + 3 NADPH + 5 H+ (R03596, EC 1.8.1.9). Catalysed by thioredoxin reductase (NADPH): trxB (NRO40_14890).
* Methylselenic acid => Methaneselenol. 2 NADPH + 2 H+ + Methylselenic acid <=> 2 NADP+ + 2 H2O + Methaneselenol (R09372, EC 1.8.1.9). Catalysed by thioredoxin reductase (NADPH): trxB.

The pathway described above: Selenocompound metabolism - Streptomyces changanensis
KEGG pathway schg00450
Class: Metabolism > Metabolism of other amino acids
